Cysteine and methionine metabolism - Stutzerimonas degradans
KEGG pathway sdeg00270
Organism: Stutzerimonas degradans (Prokaryotes > Bacteria > other Gammaproteobacteria > Stutzerimonas)
Derived from the reference map by orthology, which does not show that the pathway is active here.
Class: Metabolism > Amino acid metabolism

Cysteine and methionine are sulfur-containing amino acids. Cysteine is synthesized from serine through different pathways in different organism groups. In bacteria and plants, cysteine is converted from serine (via acetylserine) by transfer of hydrogen sulfide. In animals, methionine-derived homocysteine is used as sulfur source and its condensation product with serine (cystathionine) is converted to cysteine. Cysteine is metabolized to pyruvate in multiple routes. Methionine is an essential amino acid, which animals cannot synthesize. In bacteria and plants, methionine is synthesized from aspartate. S-Adenosylmethionine (SAM), synthesized from methionine and ATP, is a methyl group donor in many important transfer reactions including DNA methylation for regulation of gene expression. SAM may also be used to regenerate methionine in the methionine salvage pathway.

Cysteine biosynthesis, serine => cysteine (module M00021, complete in this genome):
1. L-Serine <=> O-Acetyl-L-serine. L-Serine + Acetyl-CoA <=> O-Acetyl-L-serine + CoA (R00586, EC 2.3.1.30). Catalysed by serine O-acetyltransferase: cysE (GOM96_16435).
2. O-Acetyl-L-serine + Hydrogen sulfide => L-Cysteine. O-Acetyl-L-serine + Hydrogen sulfide <=> L-Cysteine + Acetate (R00897, EC 2.5.1.47). Catalysed by cysteine synthase: cysK (GOM96_16880).

Methionine biosynthesis, aspartate => homoserine => methionine (module M00017, partly present):
1. L-Aspartate => 4-Phospho-L-aspartate. ATP + L-Aspartate <=> ADP + 4-Phospho-L-aspartate (R00480, EC 2.7.2.4). Catalysed by aspartate kinase: GOM96_11415, GOM96_05630.
2. 4-Phospho-L-aspartate => L-Aspartate 4-semialdehyde. L-Aspartate 4-semialdehyde + Orthophosphate + NADP+ <=> 4-Phospho-L-aspartate + NADPH + H+ (R02291, EC 1.2.1.11). Catalysed by aspartate-semialdehyde dehydrogenase: asd (GOM96_00330).
3. L-Aspartate 4-semialdehyde <=> L-Homoserine. L-Homoserine + NAD+ <=> L-Aspartate 4-semialdehyde + NADH + H+ (R01773, EC 1.1.1.3). Catalysed by homoserine dehydrogenase: GOM96_15325. Alternatively: L-Homoserine + NADP+ <=> L-Aspartate 4-semialdehyde + NADPH + H+ (R01775, EC 1.1.1.3). Catalysed by homoserine dehydrogenase: GOM96_15325.
4. L-Homoserine <=> O-Succinyl-L-homoserine. Succinyl-CoA + L-Homoserine <=> CoA + O-Succinyl-L-homoserine (R01777, EC 2.3.1.46). Catalysed by homoserine O-acetyltransferase/O-succinyltransferase: GOM96_11875.
5. O-Succinyl-L-homoserine => L-Cystathionine. Reaction R03260. No gene is listed for this step.
6. From the product of step 3: L-Homoserine => O-Phospho-L-homoserine. Reaction R01771. No gene is listed for this step.
7. O-Phospho-L-homoserine => L-Cystathionine. Reaction R13363. No gene is listed for this step.
8. L-Cystathionine => L-Homocysteine. Reaction R01286. No gene is listed for this step.
9. L-Homocysteine => L-Methionine. 5-Methyltetrahydrofolate + L-Homocysteine <=> Tetrahydrofolate + L-Methionine (R00946, EC 2.1.1.13). Catalysed by 5-methyltetrahydrofolate--homocysteine methyltransferase: metH (GOM96_02295). Alternatively: 5-Methyltetrahydropteroyltri-L-glutamate + L-Homocysteine <=> Tetrahydropteroyltri-L-glutamate + L-Methionine (R04405, EC 2.1.1.14). Catalysed by 5-methyltetrahydropteroyltriglutamate--homocysteine methyltransferase: metE (GOM96_16270).

Methionine degradation (module M00035, partly present):
1. L-Methionine => S-Adenosyl-L-methionine. Orthophosphate + Diphosphate + S-Adenosyl-L-methionine <=> ATP + L-Methionine + H2O (R00177, EC 2.5.1.6). Catalysed by S-adenosylmethionine synthetase: GOM96_12075.
2. S-Adenosyl-L-methionine => S-Adenosyl-L-homocysteine. Reaction R04858. No gene is listed for this step.
3. S-Adenosyl-L-homocysteine => L-Homocysteine. S-Adenosyl-L-homocysteine + H2O <=> Adenosine + L-Homocysteine (R00192, EC 3.13.2.1). Catalysed by adenosylhomocysteinase: GOM96_12035.
4. L-Serine + L-Homocysteine => L-Cystathionine. Reaction R01290. No gene is listed for this step.

Further reactions:
* S-Adenosylmethioninamine => 5'-Methylthioadenosine. S-Adenosylmethioninamine + Putrescine <=> 5'-Methylthioadenosine + Spermidine (R01920, EC 2.5.1.16). Catalysed by spermidine synthase: speE (GOM96_01015).
* 5'-Methylthioadenosine => S-Methyl-5-thio-D-ribose 1-phosphate. 5'-Methylthioadenosine + Orthophosphate <=> Adenine + S-Methyl-5-thio-D-ribose 1-phosphate (R01402, EC 2.4.2.28). Catalysed by purine-nucleoside/S-methyl-5'-thioadenosine phosphorylase / adenosine deaminase: pgeF (GOM96_07625).
* S-Methyl-5-thio-D-ribose 1-phosphate <=> S-Methyl-5-thio-D-ribulose 1-phosphate (R04420, EC 5.3.1.23). Catalysed by methylthioribose-1-phosphate isomerase: mtnA (GOM96_00895).
* 1,2-Dihydroxy-5-(methylthio)pent-1-en-3-one => 4-Methylthio-2-oxobutanoic acid. 1,2-Dihydroxy-5-(methylthio)pent-1-en-3-one + Oxygen <=> 4-Methylthio-2-oxobutanoic acid + Formate (R07364, EC 1.13.11.54). Catalysed by 1,2-dihydroxy-3-keto-5-methylthiopentene dioxygenase: GOM96_00995.
* 4-Methylthio-2-oxobutanoic acid => L-Methionine. 4-Methylthio-2-oxobutanoic acid + L-Glutamate <=> L-Methionine + 2-Oxoglutarate (R07396, EC 2.6.1.57). Catalysed by aromatic-amino-acid transaminase: GOM96_05835.
* Methanethiol => L-Methionine. O-Acetyl-L-homoserine + Methanethiol <=> L-Methionine + Acetate (R00651, EC 2.5.1.49). Catalysed by O-acetylhomoserine (thiol)-lyase: GOM96_12785.
* 5'-Methylthioadenosine => 5'-S-Methyl-5'-thioinosine. 5'-Methylthioadenosine + H2O <=> 5'-S-Methyl-5'-thioinosine + Ammonia (R09660, EC 3.5.4.31). Catalysed by 5-methylthioadenosine/S-adenosylhomocysteine deaminase: GOM96_17930.
* 5'-S-Methyl-5'-thioinosine => S-Methyl-5-thio-D-ribose 1-phosphate. 5'-S-Methyl-5'-thioinosine + Orthophosphate <=> Hypoxanthine + S-Methyl-5-thio-D-ribose 1-phosphate (R09668, EC 2.4.2.44). Catalysed by 5'-methylthioinosine phosphorylase: GOM96_18250.
* 1,2-Dihydroxy-5-(methylthio)pent-1-en-3-one => 3-(Methylthio)propanoate. 1,2-Dihydroxy-5-(methylthio)pent-1-en-3-one + Oxygen <=> 3-(Methylthio)propanoate + Formate + CO (R07363, EC 1.13.11.53). Catalysed by 1,2-dihydroxy-3-keto-5-methylthiopentene dioxygenase: GOM96_00995.
* S-Inosyl-L-homocysteine => S-Adenosyl-L-homocysteine. S-Adenosyl-L-homocysteine + H2O <=> S-Inosyl-L-homocysteine + Ammonia (R00193, EC 3.5.4.28). Catalysed by 5-methylthioadenosine/S-adenosylhomocysteine deaminase: GOM96_17930.
* L-Homoserine => O-Acetyl-L-homoserine. Acetyl-CoA + L-Homoserine <=> CoA + O-Acetyl-L-homoserine (R01776, EC 2.3.1.31). Catalysed by homoserine O-acetyltransferase/O-succinyltransferase: GOM96_11875.
* O-Acetyl-L-homoserine => L-Homocysteine. O-Acetyl-L-homoserine + Hydrogen sulfide <=> L-Homocysteine + Acetate (R01287, EC 2.5.1.49). Catalysed by O-acetylhomoserine (thiol)-lyase: GOM96_12785.
* O-Acetyl-L-homoserine => L-Homocysteine. O-Acetyl-L-homoserine + Thiosulfate + Thioredoxin + H+ <=> L-Homocysteine + Sulfite + Thioredoxin disulfide + Acetate (R02026). Catalysed by O-acetylhomoserine (thiol)-lyase: GOM96_12785.
* 2-Oxobutanoate <=> (S)-2-Aminobutanoate. (S)-2-Aminobutanoate + 2-Oxoglutarate <=> 2-Oxobutanoate + L-Glutamate (R10991, EC 2.6.1.42). Catalysed by branched-chain amino acid aminotransferase: GOM96_08625.
* (S)-2-Aminobutanoate => gamma-L-Glutamyl-L-2-aminobutyrate. ATP + L-Glutamate + (S)-2-Aminobutanoate <=> ADP + Orthophosphate + gamma-L-Glutamyl-L-2-aminobutyrate (R10993, EC 6.3.2.2). Catalysed by glutamate---cysteine ligase: GOM96_09170.
* gamma-L-Glutamyl-L-2-aminobutyrate => Ophthalmate. ATP + gamma-L-Glutamyl-L-2-aminobutyrate + Glycine <=> ADP + Orthophosphate + Ophthalmate (R10994, EC 6.3.2.3). Catalysed by glutathione synthase: gshB (GOM96_11945).
* O-Succinyl-L-homoserine => L-Homocysteine. O-Succinyl-L-homoserine + Hydrogen sulfide <=> L-Homocysteine + Succinate (R01288, EC 2.5.1.-). Catalysed by O-succinylhomoserine sulfhydrylase: GOM96_00375.
* 3-Sulfino-L-alanine => 3-Sulfinylpyruvate. 3-Sulfino-L-alanine + 2-Oxoglutarate <=> 3-Sulfinylpyruvate + L-Glutamate (R02619, EC 2.6.1.1). Catalysed by aspartate aminotransferase: GOM96_14190.
* Mercaptopyruvate => Pyruvate. Mercaptopyruvate + Thioredoxin <=> Hydrogen sulfide + Pyruvate + Thioredoxin disulfide (R03105, EC 2.8.1.2). Catalysed by thiosulfate/3-mercaptopyruvate sulfurtransferase: GOM96_05665, GOM96_08220.
* L-Cysteine <=> Mercaptopyruvate. L-Cysteine + 2-Oxoglutarate <=> Mercaptopyruvate + Glutamate (R00896, EC 2.6.1.1). Catalysed by aspartate aminotransferase: GOM96_14190.
* L-Cysteate <=> 3-Sulfopyruvate. L-Cysteate + 2-Oxoglutarate <=> 3-Sulfopyruvate + L-Glutamate (R02433, EC 2.6.1.1). Catalysed by aspartate aminotransferase: GOM96_14190.
* L-Serine => Dehydroalanine. L-Serine <=> Dehydroalanine + H2O (R00590, EC 4.3.1.17). Catalysed by L-serine dehydratase: GOM96_00095.
* O-Phospho-L-serine <=> 3-Phosphonooxypyruvate. O-Phospho-L-serine + 2-Oxoglutarate <=> 3-Phosphonooxypyruvate + L-Glutamate (R04173, EC 2.6.1.52). Catalysed by phosphoserine aminotransferase: serC (GOM96_00905), serC (GOM96_01990).
* 3-Phosphonooxypyruvate <=> 3-Phospho-D-glycerate. 3-Phospho-D-glycerate + NAD+ <=> 3-Phosphonooxypyruvate + NADH + H+ (R01513, EC 1.1.1.95). Catalysed by D-3-phosphoglycerate dehydrogenase / 2-oxoglutarate reductase: serA (GOM96_12205).
* O-Phospho-L-serine => L-Cysteine. O-Phospho-L-serine + Hydrogen sulfide <=> L-Cysteine + Orthophosphate (R07274, EC 2.5.1.47). Catalysed by cysteine synthase: cysK.
* O-Acetyl-L-serine => S-Sulfo-L-cysteine. O-Acetyl-L-serine + Thiosulfate <=> S-Sulfo-L-cysteine + Acetate (R03132, EC 2.5.1.144). Catalysed by S-sulfo-L-cysteine synthase (O-acetyl-L-serine-dependent): cysM (GOM96_05330).

Modules complete in this genome:
* Cysteine biosynthesis, serine => cysteine (M00021)
